AGORA2 Leclercia adecarboxylata ATCC 23216 NBRC 102595: Cell wall biosynthesis
Organism: Leclercia adecarboxylata ATCC 23216 NBRC 102595
43 reactions and 21 genes.
Reactions are grouped by the subsystem they have in other AGORA2 strains.

reaction | equation | compartment | EC | gene rule | PMID
glucosamine-1-phosphate N-acetyltransferase | Acetyl-CoA + D-Glucosamine 1-phosphate -> N-Acetyl-D-glucosamine 1-phosphate + CoA + H+ | cytoplasm | 2.3.1.157 | GLAD_RS10895 and GLAD_RS10895 | -
glutamine synthetase (uaaAgld) | ATP + Ammonium + Undecaprenyl-diphospho-N-acetylmuramoyl-(N-acetylglucosamine)-L-alanyl-D-glutamyl-L-lysyl-D-alanyl-D-alanine -> ADP + H+ + phosphate + Undecaprenyl-diphospho-N-acetylmuramoyl-(N-acetylglucosamine)-L-alanyl-D-glutaminyl-L-lysyl-D-alanyl-D-alanine | cytoplasm | 6.3.1.2 | GLAD_RS11090 | -
Hexadecanoyl(palmitoyl)-glycerol-3-phosphate O-acyltransferase | Glycerol 3-phosphate + fa6coa,Iso-C16:0 CoA Isohexadecanoyl-CoA <-> 1-hexadecanoyl-sn-glycerol 3-phosphate + CoA | cytoplasm | - | GLAD_RS09725 or (GLAD_RS14105 and GLAD_RS0123595) | -
phosphoglucosamine mutase | D-Glucosamine 1-phosphate <-> D-Glucosamine 6-phosphate | cytoplasm | 5.4.2.10 | GLAD_RS13545 | -
Polyglycerol-phosphate alpha-glucosyltransferase | Prenol-45n teichoic acid + 45 UDPglucose <-> 45 H+ + Prenol-45n teichoic acid-glucose substituted + 45 UDP | cytoplasm | - | GLAD_RS17465 | -
Stearoyl-glycerol-3-phosphate O-acyltransferase | Glycerol 3-phosphate + Stearoyl-CoA (n-C18:0CoA) -> 1-octadecanoyl-sn-glycerol 3-phosphate + CoA | cytoplasm | - | GLAD_RS09725 or (GLAD_RS0123595 and GLAD_RS14105) | -
Tetradecanoyl-CoA(myristoyl)-glycerol-3-phosphate O-acyltransferase | Glycerol 3-phosphate + Tetradecanoyl-CoA (n-C14:0CoA) <-> 1-tetradecanoyl-sn-glycerol 3-phosphate + CoA | cytoplasm | - | GLAD_RS09725 or (GLAD_RS0123595 and GLAD_RS14105) | -
dTDP-4-amino-4,6-dideoxy-D-glucose transaminase | dTDP-4-dehydro-6-deoxy-alpha-D-glucose(2-) + L-glutamate -> 2-Oxoglutarate + dTDP-4-amino-4,6-dideoxy-D-galactose | cytoplasm | 2.6.1.59 | GLAD_RS11700 | -
dTDP-4-amino-4,6-dideoxy-D-glucose acetyltransferase | Acetyl-CoA + dTDP-4-amino-4,6-dideoxy-D-galactose -> CoA + dTDP-4-acetamido-4,6-dideoxy-D-galactose + H+ | cytoplasm | 2.3.1.210 | GLAD_RS11695 | -
DTDP-4-Dehydrorhamnose 3, 5-Epimerase | dTDP-4-dehydro-6-deoxy-alpha-D-glucose(2-) -> dTDP-4-dehydro-6-deoxy-L-mannose(2-) | cytoplasm | 5.1.3.13 | - | -
Myristoyl-lipoteichoic acid synthesis n=24 linked glucose substituted | Myristoyllipoteichoic acid (n=24), linked, unsubstituted + 24 UDPglucose <-> 24 H+ + Myristoyllipoteichoic acid (n=24), linked, glucose substituted + 24 UDP | cytoplasm | - | GLAD_RS17465 | -
Palmitoyl-lipoteichoic acid synthesis n=24 linked glucose substituted | Palmitoyllipoteichoic acid (n=24), linked, unsubstituted + 24 UDPglucose <-> 24 H+ + Palmitoyllipoteichoic acid (n=24), linked, glucose substituted + 24 UDP | cytoplasm | - | GLAD_RS17465 | -
Stearoyl-lipoteichoic acsd synthesis n=24 linked glucose substituted | Stearoyllipoteichoic acid (n=24), linked, unsubstituted + 24 UDPglucose <-> 24 H+ + Stearoyllipoteichoic acid (n=24), linked, glucose substituted + 24 UDP | cytoplasm | - | GLAD_RS17465 | -
Anteisopentadecanoyl-lipoteichoic acid synthesis n=24 linked glucose substituted | Anteisopentadecanoyllipoteichoic acid (n=24), linked, unsubstituted + 24 UDPglucose <-> Anteisopentadecanoyllipoteichoic acid (n=24), linked, glucose substituted + 24 H+ + 24 UDP | cytoplasm | - | GLAD_RS17465 | -
Anteisoheptadecanoyl-lipoteichoic acid synthesis n=24 linked glucose substituted | Anteisoheptadecanoyllipoteichoic acid (n=24), linked, unsubstituted + 24 UDPglucose <-> Anteisoheptadecanoyllipoteichoic acid (n=24), linked, glucose substituted + 24 H+ + 24 UDP | cytoplasm | - | GLAD_RS17465 | -
Isotetradecanoyl-lipoteichoic acid synthesis n=24 linked glucose substituted | Isotetradecanoyllipoteichoic acid (n=24), linked, unsubstituted + 24 UDPglucose <-> 24 H+ + Isotetradecanoyllipoteichoic acid (n=24), linked, glucose substituted + 24 UDP | cytoplasm | - | GLAD_RS17465 | -
Isopentadecanoyl-lipoteichoic acid synthesis n=24 linked glucose substituted | Isopentadecanoyllipoteichoic acid (n=24), linked, unsubstituted + 24 UDPglucose <-> 24 H+ + Isopentadecanoyllipoteichoic acid (n=24), linked, glucose substituted + 24 UDP | cytoplasm | - | GLAD_RS17465 | -
Isohexadecanoyl-lipoteichoic acid synthesis n=24 linked glucose substituted | Isohexadecanoyllipoteichoic acid (n=24), linked, unsubstituted + 24 UDPglucose <-> 24 H+ + Isohexadecanoyllipoteichoic acid (n=24), linked, glucose substituted + 24 UDP | cytoplasm | - | GLAD_RS17465 | -
Isoheptadecanoyl-lipoteichoic acid synthesis n=24 linked glucose substituted | Isoheptadecanoyllipoteichoic acid (n=24), linked, unsubstituted + 24 UDPglucose <-> 24 H+ + Isoheptadecanoyllipoteichoic acid (n=24), linked, glucose substituted + 24 UDP | cytoplasm | - | GLAD_RS17465 | -
myristoyl-lipoteichoic acid synthesis (n=24), linked, N-acetylglucosamine substituted | Myristoyllipoteichoic acid (n=24), linked, unsubstituted + 24 UDP-N-acetyl-alpha-D-glucosamine(2-) <-> 24 H+ + Myristoyllipoteichoic acid (n=24), linked, N-acetyl-D-glucosamine + 24 UDP | cytoplasm | 2.7.8.- | GLAD_RS11675 or GLAD_RS20275 | -
palmitoyl-lipoteichoic acid synthesis (n=24), linked, N-acetylglucosamine substituted | Palmitoyllipoteichoic acid (n=24), linked, unsubstituted + 24 UDP-N-acetyl-alpha-D-glucosamine(2-) <-> 24 H+ + Palmitoyllipoteichoic acid (n=24), linked, N-acetyl-D-glucosamine + 24 UDP | cytoplasm | 2.7.8.- | GLAD_RS11675 or GLAD_RS20275 | -
stearoyl-lipoteichoic acid synthesis (n=24), linked, N-acetylglucosamine substituted | Stearoyllipoteichoic acid (n=24), linked, unsubstituted + 24 UDP-N-acetyl-alpha-D-glucosamine(2-) <-> 24 H+ + Stearoyllipoteichoic acid (n=24), linked, N-acetyl-D-glucosamine + 24 UDP | cytoplasm | 2.7.8.- | GLAD_RS11675 or GLAD_RS20275 | -
anteisopentadecanoyl-lipoteichoic acid synthesis (n=24), linked, N-acetylglucosamine substituted | Anteisopentadecanoyllipoteichoic acid (n=24), linked, unsubstituted + 24 UDP-N-acetyl-alpha-D-glucosamine(2-) <-> Anteisopentadecanoyllipoteichoic acid (n=24), linked, N-acetyl-D-glucosamine + 24 H+ + 24 UDP | cytoplasm | 2.7.8.- | GLAD_RS11675 or GLAD_RS20275 | -
anteisoheptadecanoyl-lipoteichoic acid synthesis (n=24), linked, N-acetylglucosamine substituted | Anteisoheptadecanoyllipoteichoic acid (n=24), linked, unsubstituted + 24 UDP-N-acetyl-alpha-D-glucosamine(2-) <-> Anteisoheptadecanoyllipoteichoic acid (n=24), linked, N-acetyl-D-glucosamine + 24 H+ + 24 UDP | cytoplasm | 2.7.8.- | GLAD_RS20275 or GLAD_RS11675 | -
isotetradecanoyl-lipoteichoic acid synthesis (n=24), linked, N-acetylglucosamine substituted | Isotetradecanoyllipoteichoic acid (n=24), linked, unsubstituted + 24 UDP-N-acetyl-alpha-D-glucosamine(2-) <-> 24 H+ + Isotetradecanoyllipoteichoic acid (n=24), linked, N-acetyl-D-glucosamine + 24 UDP | cytoplasm | 2.7.8.- | GLAD_RS20275 or GLAD_RS11675 | -
isopentadecanoyl-lipoteichoic acid synthesis (n=24), linked, N-acetylglucosamine substituted | Isopentadecanoyllipoteichoic acid (n=24), linked, unsubstituted + 24 UDP-N-acetyl-alpha-D-glucosamine(2-) <-> 24 H+ + Isopentadecanoyllipoteichoic acid (n=24), linked, N-acetyl-D-glucosamine + 24 UDP | cytoplasm | 2.7.8.- | GLAD_RS20275 or GLAD_RS11675 | -
isohexadecanoyl-lipoteichoic acid synthesis (n=24), linked, N-acetylglucosamine substituted | Isohexadecanoyllipoteichoic acid (n=24), linked, unsubstituted + 24 UDP-N-acetyl-alpha-D-glucosamine(2-) <-> 24 H+ + Isohexadecanoyllipoteichoic acid (n=24), linked, N-acetyl-D-glucosamine + 24 UDP | cytoplasm | 2.7.8.- | GLAD_RS20275 or GLAD_RS11675 | -
isoheptadecanoyl-lipoteichoic acid synthesis (n=24), linked, N-acetylglucosamine substituted | Isoheptadecanoyllipoteichoic acid (n=24), linked, unsubstituted + 24 UDP-N-acetyl-alpha-D-glucosamine(2-) <-> 24 H+ + Isoheptadecanoyllipoteichoic acid (n=24), linked, N-acetyl-D-glucosamine + 24 UDP | cytoplasm | 2.7.8.- | GLAD_RS20275 or GLAD_RS11675 | -
UDP-N-acetylenolpyruvoylglucosamine reductase | H+ + NADPH + UDP-N-acetyl-3-O-(1-carboxyvinyl)-D-glucosamine -> NADP+ + UDP-N-acetylmuramate | cytoplasm | 1.1.1.158 | GLAD_RS11970 | -
UDP-N-acetylmuramoyl-L-alanine synthetase | L-alanine + ATP + UDP-N-acetylmuramate -> ADP + H+ + phosphate + UDP-N-acetylmuramoyl-L-alanine | cytoplasm | 6.3.2.8 | GLAD_RS07545 | -
UDP-N-acetylmuramoyl-L-alanyl-D-glutamate synthetase | ATP + D-Glutamate + UDP-N-acetylmuramoyl-L-alanine -> ADP + H+ + phosphate + UDP-N-acetylmuramoyl-L-alanyl-D-glutamate | cytoplasm | 6.3.2.9 | GLAD_RS07560 | -
UDP-N-acetylmuramoyl-L-alanyl-D-glutamyl-meso-2,6-diaminopimelate synthetase | meso-2,6-Diaminoheptanedioate + ATP + UDP-N-acetylmuramoyl-L-alanyl-D-glutamate -> ADP + H+ + phosphate + UDP-N-acetylmuramoyl-L-alanyl-D-gamma-glutamyl-meso-2,6-diaminopimelate | cytoplasm | 6.3.2.13 | GLAD_RS07575 | -
UDP-N-acetylmuramoyl-L-alanyl-D-glutamyl-meso-2,6-diaminopimeloyl-D-alanyl-D-alanine synthetase | D-Alanyl-D-alanine + ATP + UDP-N-acetylmuramoyl-L-alanyl-D-gamma-glutamyl-meso-2,6-diaminopimelate -> ADP + H+ + phosphate + UDP-N-acetylmuramoyl-L-alanyl-D-glutamyl-meso-2,6-diaminopimeloyl-D-alanyl-D-alanine | cytoplasm | 6.3.2.15 | - | -
phospho-N-acetylmuramoyl-pentapeptide-transferase (meso-2,6-diaminopimelate) | Undecaprenyl phosphate + UDP-N-acetylmuramoyl-L-alanyl-D-glutamyl-meso-2,6-diaminopimeloyl-D-alanyl-D-alanine -> Undecaprenyl-diphospho-N-acetylmuramoyl-L-alanyl-D-glutamyl-meso-2,6-diaminopimeloyl-D-alanyl-D-alanine + UMP | cytoplasm | 2.7.8.13 | GLAD_RS07565 | -
UDP-N-acetylglucosamine-N-acetylmuramyl-(pentapeptide)pyrophosphoryl-undecaprenol N-acetylglucosamine transferase | UDP-N-acetyl-alpha-D-glucosamine(2-) + Undecaprenyl-diphospho-N-acetylmuramoyl-L-alanyl-D-glutamyl-meso-2,6-diaminopimeloyl-D-alanyl-D-alanine -> H+ + Undecaprenyl-diphospho-N-acetylmuramoyl-(N-acetylglucosamine)-L-ala-D-glu-meso-2,6-diaminopimeloyl-D-ala-D-ala + UDP | cytoplasm | 2.4.1.227 | GLAD_RS07550 | -
glutamine synthetase (uaagmda) | ATP + Ammonium + Undecaprenyl-diphospho-N-acetylmuramoyl-(N-acetylglucosamine)-L-ala-D-glu-meso-2,6-diaminopimeloyl-D-ala-D-ala -> ADP + H+ + phosphate + Undecaprenyl-diphospho-N-acetylmuramoyl-(N-acetylglucosamine)-L-alanyl-D-glutaminyl-meso-2,6-diaminopimeloyl-D-alanyl-D-alanine | cytoplasm | 6.3.1.2 | GLAD_RS11090 | -
Peptidoglycan subunit synthesis | Peptidoglycan polymer (n-1 subunits) + H+ + Undecaprenyl-diphospho-N-acetylmuramoyl-(N-acetylglucosamine)-L-ala-D-glu-meso-2,6-diaminopimeloyl-D-ala-D-ala -> Peptidoglycan polymer (n subunits) + CO2 + Undecaprenyl diphosphate | cytoplasm | - | GLAD_RS07290 or GLAD_RS12565 | -
undecaprenyl-diphosphatase | H2O + Undecaprenyl diphosphate -> H+ + phosphate + Undecaprenyl phosphate | cytoplasm | 3.6.1.27 | GLAD_RS14115 | -
UDP-N-acetylglucosamine:undecaprenylphosphate N-acetylglucosamine -1-phosphate transferase | UDP-N-acetyl-alpha-D-glucosamine(2-) + Undecaprenyl phosphate -> UMP + Undecaprenyl diphospho N-acetyl-glucosamine | cytoplasm | 2.7.8.33 | GLAD_RS11675 or GLAD_RS20275 | -
phospho-N-acetylmuramoyl-pentapeptide-transferase (gamma-glutamate) | UDP-N-acetylmuramoyl-L-alanyl-gamma-D-glutamyl-L-lysyl-D-alanyl-D-alanine + Undecaprenyl phosphate -> Undecaprenyl-diphospho-N-acetylmuramoyl-L-alanyl-gamma-D-glutamyl-L-lysyl-D-alanyl-D-alanine + UMP | cytoplasm | 2.7.8.13 | GLAD_RS07565 | -
UDP-N-acetylglucosamine-N-acetylmuramyl-(pentapeptide)pyrophosphoryl-undecaprenol N-acetylglucosamine transferase | Undecaprenyl-diphospho-N-acetylmuramoyl-L-alanyl-gamma-D-glutamyl-L-lysyl-D-alanyl-D-alanine + UDP-N-acetyl-alpha-D-glucosamine(2-) -> H+ + Undecaprenyl-diphospho-N-acetylmuramoyl-(N-acetylglucosamine)-L-alanyl-gamma-D-glutamyl-L-lysyl-D-alanyl-D-alanine + UDP | cytoplasm | 2.4.1.227 | GLAD_RS07550 | -
glutamine synthetase (uaaGgla) | ATP + Ammonium + Undecaprenyl-diphospho-N-acetylmuramoyl-(N-acetylglucosamine)-L-alanyl-gamma-D-glutamyl-L-lysyl-D-alanyl-D-alanine -> ADP + H+ + phosphate + Undecaprenyl-diphospho-N-acetylmuramoyl-(N-acetylglucosamine)-L-alanyl-D-isoglutaminyl-L-lysyl-D-alanyl-D-alanine | cytoplasm | 6.3.1.2 | GLAD_RS11090 | -
Undecaprenyl diphosphate synthase | Farnesyl diphosphate + 8 Isopentenyl diphosphate -> 8 Diphosphate + Undecaprenyl diphosphate | cytoplasm | 2.5.1.31 | GLAD_RS07175 | -

Genes: GLAD_RS11675, GLAD_RS20275, GLAD_RS10895, GLAD_RS11090, GLAD_RS09725, GLAD_RS14105, GLAD_RS0123595, GLAD_RS07565, GLAD_RS07290, GLAD_RS12565, GLAD_RS13545, GLAD_RS17465, GLAD_RS11695, GLAD_RS11700, GLAD_RS07575, GLAD_RS07550, GLAD_RS07560, GLAD_RS07545, GLAD_RS11970, GLAD_RS14115, GLAD_RS07175